MapMan bin: Amino acid metabolism > degradation > aromatic amino acid > tyrosine
Species: Cyanidioschyzon merolae
Database: MapMan bin assignment (Mercator4 X4, Ensembl Plants 39)
Identifier: 4.2.8.3
Parent bin: Amino acid metabolism > degradation > aromatic amino acid
Child terms with annotated genes: Amino acid metabolism > degradation > aromatic amino acid > tyrosine > homogentisate dioxygenase (1); Amino acid metabolism > degradation > aromatic amino acid > tyrosine > maleylacetoacetate isomerase (1); Amino acid metabolism > degradation > aromatic amino acid > tyrosine > fumarylacetoacetate hydrolase (1)

Amino acid metabolism > degradation > aromatic amino acid > tyrosine > homogentisate dioxygenase (1):
CMI106C

Amino acid metabolism > degradation > aromatic amino acid > tyrosine > maleylacetoacetate isomerase (1):
- CYME_CMF123C (similar to maleylacetoacetate isomerase)

Amino acid metabolism > degradation > aromatic amino acid > tyrosine > fumarylacetoacetate hydrolase (1):
CYME_CMQ154C
